7-cyano-7-deazaguanine biosynthesis in Cysteiniphilum litorale

Class: Purine metabolism. Proteins placed by automatic annotation (unreviewed entries).

Member: 6-carboxytetrahydropterin synthase (EC 4.1.2.50). Genes: GCM10010995_02350 (A0A8J3E6D4)
  7,8-dihydroneopterin 3'-triphosphate + H2O = 6-carboxy-5,6,7,8-tetrahydropterin + triphosphate + acetaldehyde + 2 H(+) [RHEA:27966]
Member: 7-carboxy-7-deazaguanine synthase (EC 4.3.99.3). Genes: queE (GCM10010995_02360, A0A8J3E864)
  6-carboxy-5,6,7,8-tetrahydropterin + H(+) = 7-carboxy-7-carbaguanine + NH4(+) [RHEA:27974]
